Organism: Cucumis melo
Source: MuskmelonCyc enzyme list, placed on PMN pathways by enzyme name (computationally predicted pathway/genome database)

Reaction steps:
1. sulfite + dioxygen + H2O => hydrogen peroxide + sulfate (EC 1.8.3.1)
   enzyme: sulfite oxidase, encoded by MELO3C008194.2, MELO3C004917.2

Genes (2): MELO3C008194.2, MELO3C004917.2

This is the pathway sulfite oxidation IV

Identifier: PWY-5326
Pathway class: Sulfite Oxidation
Evidence in the reference record: computational

Summary (from the reference record of this pathway):
General background: Sulfite is generated endogenously by the metabolism of sulfur-containing amino acids such as methionine and cysteine. In addition, sulfite is formed from sulfur dioxide, an environmental pollutant, and is provided exogenously, either as a constituent of certain fruits, or as a preservative in dried fruits, vegetables and wine [PMID 8586770] [PMID 16407262]. Sulfite in excess will cause damage to the organism, by breaking disulfide bridges (sulfitolysis), forming metabolic inhibitors such as hydroxysulfonates and interfere with the availability of essential cations required for nutrition. About the pathway: Sulfite oxidation is different in plants and animals. In vertebrates the role of sulfite oxidation lays in the detoxification of sulfite derived from the decomposition of sulfur-containing amino acids. Plants assimilate sulfur by reducing sulfate via sulfite to sulfide to form cysteine. One major point is the different location of sulfite oxidase (SO). The enzyme is found in vertebrates in the mitochondria whereas the plant SO has been localized to the peroxisome [PMID 15653809]. Sulfite oxidation constitutes a converse pathway to sulfate assimilation which has been found in chloroplasts. Therefore, peroxisomal sulfite detoxification solves the problem of having two counteracting pathways in the same cell compartment [PMID 16307306]. In contrast to its animal counterpart SO lacks the heme domain, hence being the only known Mo enzyme that possesses no other redox-active centers [PMID 11598126]. It has been demonstrated that the reaction catalyzed by sulfite oxidase involves the conversion of molecular oxygen into hydrogen peroxide [PMID 16407262]. While sulfite produced during the process of sulfate assimilation is fast converted into sulfide, SO has been discussed to serve as 'safety valve' to detoxify increased levels of sulfite [PMID 16307306] which would be harmful to plants. Under such conditions (high sulfite concentration) the catalase in the peroxisomes is inhibited and excess hydrogen peroxide adds sulfite oxidizing capacities in a non-enzymatically way, hence both enzymatic and non-enzymatic steps are involved in the sulfite oxidation in plants [PMID 16407262].
